Hormone signaling, transport, and metabolism

Organism: Cynara cardunculus var. scolymus
Source: Plant Reactome R-CCD-2744341

Inferred computationally, by protein orthology, from the curated rice pathway; names of forms and residue numbers follow that pathway's proteins.

Parent pathway: Metabolism and regulation
Sub-pathways:
- Strigolactone biosynthesis (followed by: Strigolactone signaling)
- Strigolactone signaling
- IAA biosynthesis I
- IAA biosynthesis II
- IAA biosynthesis VI (via indole-3-acetamide)
- Brassinosteroid biosynthesis II
- Cytokinins 7-N-glucoside biosynthesis
- Cytokinins 9-N-glucoside biosynthesis
- Cytokinins-O-glucoside biosynthesis
- Jasmonic acid biosynthesis
- Jasmonic acid signaling
- GA12 biosynthesis
- Gibberellin biosynthesis I (non C-3, non C-13 hydroxylation)
- Gibberellin biosynthesis II (early C-3 hydroxylation)
- Gibberellin biosynthesis III (early C-13 hydroxylation)
- ABA biosynthesis and mediated signaling
- Abscisic acid homeostasis
- Ethylene biosynthesis and signaling
- Brassinosteroid signaling
- Gibberellin signaling
- Salicylic acid signaling
- Auxin signalling
- Auxin transport

Members (sub-pathways included) (259): Ccrd_000117, Ccrd_000185, Ccrd_000224, Ccrd_000244, Ccrd_000403, Ccrd_000507, Ccrd_000584, Ccrd_000616, Ccrd_000634, Ccrd_000635, Ccrd_000760, Ccrd_000768, Ccrd_000778, Ccrd_000907, Ccrd_000979, Ccrd_000986, Ccrd_000996, Ccrd_001112, Ccrd_001340, Ccrd_001506, Ccrd_001529, Ccrd_001662, Ccrd_001691, Ccrd_001696, Ccrd_001718, Ccrd_001829, Ccrd_001928, Ccrd_002319, Ccrd_002370, Ccrd_002494, Ccrd_003003, Ccrd_003135, Ccrd_003272, Ccrd_003282, Ccrd_003491, Ccrd_003492, Ccrd_003504, Ccrd_003590, Ccrd_003598, Ccrd_003612, Ccrd_003633, Ccrd_003795, Ccrd_003850, Ccrd_003905, Ccrd_003927, Ccrd_003965, Ccrd_004045, Ccrd_004755, Ccrd_004984, Ccrd_004996, Ccrd_005001, Ccrd_005025, Ccrd_005169, Ccrd_005170, Ccrd_005171, Ccrd_005174, Ccrd_005311, Ccrd_005401, Ccrd_005590, Ccrd_005632, Ccrd_005636, Ccrd_005879, Ccrd_005880, Ccrd_005943, Ccrd_005996, Ccrd_006337, Ccrd_006339, Ccrd_006355, Ccrd_006523, Ccrd_006566, Ccrd_006659, Ccrd_006752, Ccrd_006888, Ccrd_006920, Ccrd_007011, Ccrd_007122, Ccrd_007150, Ccrd_007152, Ccrd_007153, Ccrd_007154, Ccrd_007171, Ccrd_007312, Ccrd_007507, Ccrd_007586, Ccrd_007650, Ccrd_007666, Ccrd_007926, Ccrd_008057, Ccrd_008101, Ccrd_008105, Ccrd_008288, Ccrd_008295, Ccrd_008493, Ccrd_008546, Ccrd_008591, Ccrd_008593, Ccrd_008623, Ccrd_008672, Ccrd_008700, Ccrd_008750, Ccrd_008960, Ccrd_009117, Ccrd_009124, Ccrd_009239, Ccrd_009324, Ccrd_009338, Ccrd_009388, Ccrd_009647, Ccrd_009752, Ccrd_009806, Ccrd_009992, Ccrd_010004, Ccrd_010018, Ccrd_010508, Ccrd_010772, Ccrd_010833, Ccrd_011032, Ccrd_011067, Ccrd_011653, Ccrd_011696, Ccrd_011750, Ccrd_011822, Ccrd_011898, Ccrd_012016, Ccrd_012048, Ccrd_012308, Ccrd_012490, Ccrd_012684, Ccrd_012750, Ccrd_012907, Ccrd_012959, Ccrd_012960, Ccrd_013118, Ccrd_013129, Ccrd_013336, Ccrd_013338, Ccrd_013358, Ccrd_013620, Ccrd_013645, Ccrd_013799, Ccrd_014045, Ccrd_014097, Ccrd_014153, Ccrd_014237, Ccrd_014245, Ccrd_014259, Ccrd_014620, Ccrd_014666, Ccrd_014756, Ccrd_014774, Ccrd_014836, Ccrd_015078, Ccrd_015081, Ccrd_015185, Ccrd_015340, Ccrd_015361, Ccrd_015418, Ccrd_015573, Ccrd_015604, Ccrd_015698, Ccrd_015723, Ccrd_015756, Ccrd_015787, Ccrd_015799, Ccrd_015945, Ccrd_016071, Ccrd_016234, Ccrd_016244, Ccrd_016539, Ccrd_016669, Ccrd_016772, Ccrd_016803, Ccrd_016972, Ccrd_017111, Ccrd_017524, Ccrd_017709, Ccrd_017732, Ccrd_017735, Ccrd_017851, Ccrd_017962, Ccrd_018028, Ccrd_018269, Ccrd_018287, Ccrd_018357, Ccrd_018374, Ccrd_018382, Ccrd_018526, Ccrd_018644, Ccrd_018674, Ccrd_018677, Ccrd_018744, Ccrd_018892, Ccrd_018895, Ccrd_018896, Ccrd_018967, Ccrd_019057, Ccrd_019124, Ccrd_019268, Ccrd_019409, Ccrd_019572, Ccrd_019595, Ccrd_019667, Ccrd_019761, Ccrd_020137, Ccrd_020196, Ccrd_020491, Ccrd_020587, Ccrd_020663, Ccrd_021130, Ccrd_021358, Ccrd_021498, Ccrd_021516, Ccrd_021877, Ccrd_021895, Ccrd_021920, Ccrd_021980, Ccrd_021981, Ccrd_022031, Ccrd_022319, Ccrd_022388, Ccrd_022450, Ccrd_022604, Ccrd_022692, Ccrd_022749, Ccrd_022826, Ccrd_022878, Ccrd_022885, Ccrd_022934, Ccrd_023032, Ccrd_023058, Ccrd_023391, Ccrd_023396, Ccrd_023510, Ccrd_023818, Ccrd_023824, Ccrd_023847, Ccrd_023856, Ccrd_023994, Ccrd_024000, Ccrd_024457, Ccrd_024578, Ccrd_024665, Ccrd_024922, Ccrd_024948, Ccrd_024966, Ccrd_025009, Ccrd_025019, Ccrd_025074, Ccrd_025279, Ccrd_025407, Ccrd_025433, Ccrd_025482, Ccrd_025821, Ccrd_025835, Ccrd_026130, Ccrd_026278, Ccrd_026400, Ccrd_026431, Ccrd_026752